L-isoleucine biosynthesis in Hymenobacter metallicola

Class: Amino-acid biosynthesis. Proteins placed by automatic annotation (unreviewed entries).

Sub-pathway: 2-oxobutanoate from L-threonine
Step 1 of 1: threonine ammonia-lyase (EC 4.3.1.19). Genes: ilvA (E5K02_11035, A0A4Z0QB83)
  L-threonine = 2-oxobutanoate + NH4(+) [RHEA:22108]

Sub-pathway: L-isoleucine from 2-oxobutanoate
Step 1 of 4: acetolactate synthase (EC 2.2.1.6). Genes: ilvB (E5K02_11050, A0A4Z0QA52), ilvN (E5K02_11045, A0A4Z0QBV3)
  2 pyruvate + H(+) = (2S)-2-acetolactate + CO2 [RHEA:25249]
Step 3 of 4: dihydroxy-acid dehydratase (EC 4.2.1.9). Genes: ilvD (E5K02_11055, A0A4Z0QA45)
  (2R,3R)-2,3-dihydroxy-3-methylpentanoate = (S)-3-methyl-2-oxopentanoate + H2O [RHEA:27694]
  (2R)-2,3-dihydroxy-3-methylbutanoate = 3-methyl-2-oxobutanoate + H2O [RHEA:24809]
Step 4 of 4: branched-chain-amino-acid transaminase (EC 2.6.1.42). Genes: E5K02_21710 (A0A4Z0Q086), ilvE (E5K02_11060, A0A4Z0QC43)
  L-isoleucine + 2-oxoglutarate = (S)-3-methyl-2-oxopentanoate + L-glutamate [RHEA:24801]
  L-valine + 2-oxoglutarate = 3-methyl-2-oxobutanoate + L-glutamate [RHEA:24813]
  L-leucine + 2-oxoglutarate = 4-methyl-2-oxopentanoate + L-glutamate [RHEA:18321]

Not placed at a step:
Other members. Genes: ilvC (E5K02_11040, A0A4Z0QB44)
